Psychrobacter_glaciei_A27_bc71_testmultiplegenomes (TheMEMOLab/SalmonMicrobialGenomeAtlas_SMGA): Ubiquinone and other terpenoid-quinone biosynthesis
Organism: Psychrobacter glaciei
19 reactions and 7 genes.

1. Chorismate pyruvate lyase (CHRPL), EC 4.1.3.40
   chorismate → 4-hydroxybenzoate + Pyruvate  (cytosol)
   Genes: Psychrobacter_glaciei_A27_bc71__testmultiplegenomes.RAST.CDS.585

2. Hydroxybenzoate octaprenyltransferase (HBZOPT), EC 2.5.1.39
   4-hydroxybenzoate + all-trans-Octaprenyl diphosphate → 3-Octaprenyl-4-hydroxybenzoate + Diphosphate  (cytosol)
   Genes: Psychrobacter_glaciei_A27_bc71__testmultiplegenomes.RAST.CDS.2600

3. Octaprenyl-hydroxybenzoate decarboxylase (OPHBDC), EC 4.1.1.98
   3-Octaprenyl-4-hydroxybenzoate + H+ → 2-Octaprenylphenol + CO2  (cytosol)

4. R04987 (NOPHMO)
   2-Octaprenylphenol + H+ + NADPH + O2 → 2-Octaprenyl-6-hydroxyphenol + H2O + NADP+  (cytosol)
   Genes: Psychrobacter_glaciei_A27_bc71__testmultiplegenomes.RAST.CDS.981

5. 2-octaprenyl-6-hydroxyphenol methylase (OHPHM), EC 2.1.1.222
   2-Octaprenyl-6-hydroxyphenol + S-Adenosyl-L-methionine → 2-Octaprenyl-6-methoxyphenol + S-Adenosyl-L-homocysteine + H+  (cytosol)
   Genes: Psychrobacter_glaciei_A27_bc71__testmultiplegenomes.RAST.CDS.338 or Psychrobacter_glaciei_A27_bc71__testmultiplegenomes.RAST.CDS.338

6. 2-octaprenyl-6-methoxyphenol hydroxylase (anaerobic) (OMPHHX3)
   2-Octaprenyl-6-methoxyphenol + 2 ATP + 3 H2O + NAD+ → 2-Octaprenyl-6-methoxy-1,4-benzoquinol + 2 ADP + 3 H+ + NADH + 2 phosphate  (cytosol)

7. 2-Octaprenyl-6-methoxy-benzoquinol methylase (OMBZLM), EC 2.1.1.201
   2-Octaprenyl-6-methoxy-1,4-benzoquinol + S-Adenosyl-L-methionine → 2-Octaprenyl-3-methyl-6-methoxy- 1,4-benzoquinol + S-Adenosyl-L-homocysteine + H+  (cytosol)
   Genes: Psychrobacter_glaciei_A27_bc71__testmultiplegenomes.RAST.CDS.1132 or Psychrobacter_glaciei_A27_bc71__testmultiplegenomes.RAST.CDS.1133

8. 2-Octaprenyl-3-methyl-6-methoxy-1,4-benzoquinol hydroxylase (anaerobic) (OMMBLHX3)
   2-Octaprenyl-3-methyl-6-methoxy- 1,4-benzoquinol + 2 ATP + 3 H2O + NAD+ → 2-Octaprenyl-3-methyl-5-hydroxy-6-methoxy-1,4-benzoquinol + 2 ADP + 3 H+ + NADH + 2 phosphate  (cytosol)

9. 3-Dimethylubiquinonol 3-methyltransferase (DMQMT), EC 2.1.1.64
   2-Octaprenyl-3-methyl-5-hydroxy-6-methoxy-1,4-benzoquinol + S-Adenosyl-L-methionine → S-Adenosyl-L-homocysteine + H+ + Ubiquinol-8  (cytosol)
   Genes: Psychrobacter_glaciei_A27_bc71__testmultiplegenomes.RAST.CDS.338

10. 3-demethylubiquinone-9 3-o-methyltransferase (DMQMT2)
   S-Adenosyl-L-methionine + 2-Octaprenyl-3-methyl-5-hydroxy-6-methoxy-1,4-benzoquinone ⇌ S-Adenosyl-L-homocysteine + Ubiquinone-8  (cytosol)
   Genes: Psychrobacter_glaciei_A27_bc71__testmultiplegenomes.RAST.CDS.338 or Psychrobacter_glaciei_A27_bc71__testmultiplegenomes.RAST.CDS.338

11. rxn03396 (R04989)
   2-Octaprenyl-6-methoxyphenol + NADPH + O2 → 2-Octaprenyl-6-methoxy-1,4-benzoquinone + H2O + H+ + NADP+  (cytosol)
   Genes: Psychrobacter_glaciei_A27_bc71__testmultiplegenomes.RAST.CDS.980

12. 2-Octaprenylphenol hydroxylase (anaerobic) (OPHHX3)
   2-Octaprenylphenol + 2 ATP + 3 H2O + NAD+ → 2-Octaprenyl-6-hydroxyphenol + 2 ADP + 3 H+ + NADH + 2 phosphate  (cytosol)

13. isochorismate synthase (ICHORS), EC 5.4.4.2
   chorismate ⇌ Isochorismate  (cytosol)

14. 2-succinyl-6-hydroxy-2,4-cyclohexadiene-1-carboxylate synthase (SHCHCS)
   Isochorismate + Succinic semialdehyde → 2-Succinyl-6-hydroxy-2,4-cyclohexadiene-1-carboxylate + Pyruvate  (cytosol)

15. O-succinylbenzoate-CoA synthase (SUCBZS), EC 4.2.1.113
   2-Succinyl-6-hydroxy-2,4-cyclohexadiene-1-carboxylate → H2O + o-Succinylbenzoate  (cytosol)

16. o-succinylbenzoate-CoA ligase (SUCBZL), EC 6.2.1.26
   ATP + CoA + o-Succinylbenzoate → AMP + Diphosphate + O-Succinylbenzoyl-CoA  (cytosol)

17. naphthoate synthase (NPHS), EC 4.1.3.36
   O-Succinylbenzoyl-CoA → CoA + 1,4-Dihydroxy-2-naphthoate  (cytosol)

18. 1,4-dihydroxy-2-naphthoate octaprenyltransferase (DHNAOT4), EC 2.5.1.74
   1,4-Dihydroxy-2-naphthoate + H+ + all-trans-Octaprenyl diphosphate → 2-Demethylmenaquinol 8 + CO2 + Diphosphate  (cytosol)

19. S-adenosylmethione:2-demthylmenaquinole methyltransferase (menaquinone 8) (AMMQLT8), EC 2.1.1.163
   2-Demethylmenaquinol 8 + S-Adenosyl-L-methionine → S-Adenosyl-L-homocysteine + H+ + Menaquinol 8  (cytosol)